# Thiamine metabolism - Pyxidicoccus parkwayensis
KEGG pathway ppak00730
Organism: Pyxidicoccus parkwayensis (Prokaryotes > Bacteria > Myxococcota > Pyxidicoccus)
Genes are placed on KEGG's reference pathway by orthology. The organism may not use every step.
Only part of this genome's gene assignments is listed here.
Class: Metabolism > Metabolism of cofactors and vitamins

Reactions
* 1-Deoxy-D-xylulose 5-phosphate + Iminoglycine + Thiocarboxy-[sulfur-carrier protein] => 2-[(2R,5Z)-2-Carboxy-4-methylthiazol-5(2H)-ylidene]ethyl phosphate. 1-Deoxy-D-xylulose 5-phosphate + Iminoglycine + Thiocarboxy-[sulfur-carrier protein] <=> 2-[(2R,5Z)-2-Carboxy-4-methylthiazol-5(2H)-ylidene]ethyl phosphate + Sulfur-carrier protein + 2 H2O (R10247, EC 2.8.1.10). Catalysed by thiazole synthase: JY651_19540.
* Aminoimidazole ribotide => 4-Amino-2-methyl-5-(phosphooxymethyl)pyrimidine. Aminoimidazole ribotide + S-Adenosyl-L-methionine <=> 4-Amino-2-methyl-5-(phosphooxymethyl)pyrimidine + 5'-Deoxyadenosine + L-Methionine + Formate + CO (R03472, EC 4.1.99.17). Catalysed by phosphomethylpyrimidine synthase: thiC (JY651_11255).
* Thiamin monophosphate => Thiamin diphosphate. ATP + Thiamin monophosphate <=> ADP + Thiamin diphosphate (R00617, EC 2.7.4.16). Catalysed by thiamine-monophosphate kinase: thiL (JY651_46905).
* Thiamin monophosphate => Thiamine. Thiamin monophosphate + H2O <=> Thiamine + Orthophosphate (R02135, EC 3.1.3.100). Catalysed by ribosome biogenesis GTPase / thiamine phosphate phosphatase: rsgA (JY651_26645).
* Thiamin diphosphate => Thiamin monophosphate. Thiamin diphosphate + H2O <=> Thiamin monophosphate + Orthophosphate (R00615, EC 3.6.1.-). Catalysed by ribosome biogenesis GTPase / thiamine phosphate phosphatase: rsgA.
